L-serine biosynthesis in Bifidobacterium platyrrhinorum

Class: Amino-acid biosynthesis. Proteins placed by automatic annotation (unreviewed entries).

Sub-pathway: L-serine from 3-phospho-D-glycerate
Step 1 of 3: phosphoglycerate dehydrogenase (EC 1.1.1.95); 2-oxoglutarate reductase (EC 1.1.1.399). Genes: serA (GFD21_00965, A0A6L9SPJ2)
  (2R)-3-phosphoglycerate + NAD(+) = 3-phosphooxypyruvate + NADH + H(+) [RHEA:12641]
  (R)-2-hydroxyglutarate + NAD(+) = 2-oxoglutarate + NADH + H(+) [RHEA:49612]
Step 2 of 3: phosphoserine transaminase (EC 2.6.1.52). Genes: GFD21_08550 (A0A6L9SWA6)
  O-phospho-L-serine + 2-oxoglutarate = 3-phosphooxypyruvate + L-glutamate [RHEA:14329]
  4-(phosphooxy)-L-threonine + 2-oxoglutarate = (R)-3-hydroxy-2-oxo-4-phosphooxybutanoate + L-glutamate [RHEA:16573]
Step 3 of 3: phosphoserine phosphatase (EC 3.1.3.3). Genes: serB (GFD21_00295, A0A6L9SP72)
  O-phospho-L-serine + H2O = L-serine + phosphate [RHEA:21208]
  O-phospho-D-serine + H2O = D-serine + phosphate [RHEA:24873]
